Pathway: Amino sugar and nucleotide sugar metabolism - Rhodoferax ferrireducens
KEGG pathway rfr00520
Organism: Rhodoferax ferrireducens (Prokaryotes > Bacteria > Betaproteobacteria > Rhodoferax)
The steps and any description are KEGG's general ones. This genome's genes are matched to them by orthology.
Class: Metabolism > Glycan biosynthesis and metabolism

UDP-MurNAc biosynthesis, Fru-6P => UDP-MurNAc (module M00995, complete in this genome)
1) D-Fructose 6-phosphate => D-Glucosamine 6-phosphate. L-Glutamine + D-Fructose 6-phosphate <=> L-Glutamate + D-Glucosamine 6-phosphate (R00768, EC 2.6.1.16). Catalysed by glutamine---fructose-6-phosphate transaminase (isomerizing): Rfer_1074.
2) D-Glucosamine 6-phosphate <=> alpha-D-Glucosamine 1-phosphate. alpha-D-Glucosamine 1-phosphate <=> D-Glucosamine 6-phosphate (R02060, EC 5.4.2.10). Catalysed by phosphoglucosamine mutase: Rfer_2013.
3) alpha-D-Glucosamine 1-phosphate => N-Acetyl-alpha-D-glucosamine 1-phosphate. Acetyl-CoA + alpha-D-Glucosamine 1-phosphate <=> CoA + N-Acetyl-alpha-D-glucosamine 1-phosphate (R05332, EC 2.3.1.157). Catalysed by bifunctional UDP-N-acetylglucosamine pyrophosphorylase / glucosamine-1-phosphate N-acetyltransferase: Rfer_1083.
4) N-Acetyl-alpha-D-glucosamine 1-phosphate => UDP-N-acetyl-alpha-D-glucosamine. UTP + N-Acetyl-alpha-D-glucosamine 1-phosphate <=> Diphosphate + UDP-N-acetyl-alpha-D-glucosamine (R00416, EC 2.7.7.23). Catalysed by bifunctional UDP-N-acetylglucosamine pyrophosphorylase / glucosamine-1-phosphate N-acetyltransferase: Rfer_1083.
5) UDP-N-acetyl-alpha-D-glucosamine => UDP-N-acetyl-3-(1-carboxyvinyl)-D-glucosamine. Phosphoenolpyruvate + UDP-N-acetyl-alpha-D-glucosamine <=> UDP-N-acetyl-3-(1-carboxyvinyl)-D-glucosamine + Orthophosphate (R00660, EC 2.5.1.7). Catalysed by UDP-N-acetylglucosamine 1-carboxyvinyltransferase: Rfer_2944.
6) UDP-N-acetyl-3-(1-carboxyvinyl)-D-glucosamine => UDP-N-acetylmuramate. UDP-N-acetylmuramate + NAD+ <=> UDP-N-acetyl-3-(1-carboxyvinyl)-D-glucosamine + NADH + H+ (R03191, EC 1.3.1.98). Catalysed by UDP-N-acetylmuramate dehydrogenase: Rfer_2691. Alternatively: UDP-N-acetylmuramate + NADP+ <=> UDP-N-acetyl-3-(1-carboxyvinyl)-D-glucosamine + NADPH + H+ (R03192, EC 1.3.1.98). Catalysed by UDP-N-acetylmuramate dehydrogenase: Rfer_2691.

UDP-MurNAc biosynthesis, anhMurNAc => UDP-MurNAc (module M00996, complete in this genome)
1) 1,6-Anhydro-N-acetyl-beta-muramate => N-Acetylmuramic acid 6-phosphate. ATP + 1,6-Anhydro-N-acetyl-beta-muramate + H2O <=> ADP + N-Acetylmuramic acid 6-phosphate (R12755, EC 2.7.1.170). Catalysed by anhydro-N-acetylmuramic acid kinase: Rfer_0726.
2) N-Acetylmuramic acid 6-phosphate => N-Acetylmuramate. N-Acetylmuramic acid 6-phosphate + H2O <=> N-Acetylmuramate + Orthophosphate (R11785, EC 3.1.3.105). Catalysed by N-acetyl-D-muramate 6-phosphate phosphatase: Rfer_2829.
3) N-Acetylmuramate => N-Acetylmuramic acid alpha-1-phosphate. N-Acetylmuramate + ATP <=> N-Acetylmuramic acid alpha-1-phosphate + ADP (R11024, EC 2.7.1.221). Catalysed by N-acetylmuramate 1-kinase: Rfer_0099.
4) N-Acetylmuramic acid alpha-1-phosphate => UDP-N-acetylmuramate. N-Acetylmuramic acid alpha-1-phosphate + UTP <=> UDP-N-acetylmuramate + Diphosphate (R11025, EC 2.7.7.99). Catalysed by N-acetyl-alpha-D-muramate 1-phosphate uridylyltransferase: Rfer_0085.

UDP-Glc biosynthesis, Glc => UDP-Glc (module M00549, complete in this genome)
1) alpha-D-Glucose => alpha-D-Glucose 6-phosphate. ATP + alpha-D-Glucose <=> ADP + alpha-D-Glucose 6-phosphate (R01786, EC 2.7.1.2). Catalysed by glucokinase: Rfer_1121.
2) alpha-D-Glucose 6-phosphate <=> D-Glucose 1-phosphate. D-Glucose 1-phosphate <=> alpha-D-Glucose 6-phosphate (R00959, EC 5.4.2.2). Catalysed by phosphoglucomutase: Rfer_1145.
3) D-Glucose 1-phosphate <=> UDP-glucose. UTP + D-Glucose 1-phosphate <=> Diphosphate + UDP-glucose (R00289, EC 2.7.7.9). Catalysed by UTP---glucose-1-phosphate uridylyltransferase: Rfer_0712.

GDP-Man biosynthesis, Fru-6P => GDP-Man (module M01000, complete in this genome)
1) D-Fructose 6-phosphate <=> D-Mannose 6-phosphate. D-Mannose 6-phosphate <=> D-Fructose 6-phosphate (R00772, EC 5.3.1.8). Catalysed by mannose-6-phosphate isomerase: Rfer_1122; mannose-1-phosphate guanylyltransferase / mannose-6-phosphate isomerase: Rfer_0711.
2) D-Mannose 6-phosphate <=> D-Mannose 1-phosphate (R01818, EC 5.4.2.8). Catalysed by phosphomannomutase: Rfer_2999.
3) D-Mannose 1-phosphate <=> GDP-mannose. GTP + D-Mannose 1-phosphate <=> Diphosphate + GDP-mannose (R00885, EC 2.7.7.13). Catalysed by mannose-1-phosphate guanylyltransferase: Rfer_0712; mannose-1-phosphate guanylyltransferase / mannose-6-phosphate isomerase: Rfer_0711.

Further reactions
UDP-glucuronate <=> UDP-D-galacturonate (R01385, EC 5.1.3.6). Catalysed by UDP-glucuronate 4-epimerase: Rfer_0656.
UDP-glucose <=> UDP-alpha-D-galactose (R00291, EC 5.1.3.2). Catalysed by UDP-glucose 4-epimerase: Rfer_0713.
UDP-N-acetyl-alpha-D-glucosamine <=> UDP-N-acetyl-D-mannosamine (R00420, EC 5.1.3.14). Catalysed by UDP-N-acetylglucosamine 2-epimerase (non-hydrolysing): Rfer_0663.
N-Acetyl-D-glucosamine => N-Acetyl-alpha-D-glucosamine 1-phosphate. N-Acetyl-D-glucosamine + ATP <=> N-Acetyl-alpha-D-glucosamine 1-phosphate + ADP (R08968, EC 2.7.1.162, 2.7.1.-). Catalysed by N-acetylmuramate 1-kinase: Rfer_0099.
Chitobiose => N-Acetyl-D-glucosamine. Chitobiose + H2O <=> 2 N-Acetyl-D-glucosamine (R00022, EC 3.2.1.52). Catalysed by beta-N-acetylhexosaminidase: Rfer_1754.
alpha-D-Glucose 6-phosphate <=> beta-D-Fructose 6-phosphate (R02740, EC 5.3.1.9). Catalysed by glucose-6-phosphate isomerase: Rfer_1127.
alpha-D-Glucose 6-phosphate <=> D-Fructose 6-phosphate (R13199, EC 5.3.1.9). Catalysed by glucose-6-phosphate isomerase: Rfer_1127.
D-Glucose 1-phosphate <=> ADP-glucose. ATP + D-Glucose 1-phosphate <=> Diphosphate + ADP-glucose (R00948, EC 2.7.7.27). Catalysed by glucose-1-phosphate adenylyltransferase: Rfer_0513.
D-Glucose 1-phosphate <=> CDP-glucose. CTP + D-Glucose 1-phosphate <=> Diphosphate + CDP-glucose (R00956, EC 2.7.7.33). Catalysed by glucose-1-phosphate cytidylyltransferase: Rfer_1250.
D-Mannose => D-Mannose 6-phosphate. Protein N(pi)-phospho-L-histidine + D-Mannose <=> Protein histidine + D-Mannose 6-phosphate (R02630, EC 2.7.1.191). Catalysed by mannose PTS system EIIA component: Rfer_0601.
GDP-mannose => GDP-D-mannuronate. GDP-mannose + H2O + 2 NAD+ <=> GDP-D-mannuronate + 2 NADH + 2 H+ (R00880, EC 1.1.1.132). Catalysed by GDP-mannose 6-dehydrogenase: Rfer_0673.
GDP-L-fucose <=> GDP-4-dehydro-6-deoxy-D-mannose. GDP-L-fucose + NADP+ <=> GDP-4-dehydro-6-deoxy-D-mannose + NADPH + H+ (R05692, EC 1.1.1.271). Catalysed by GDP-L-fucose synthase: Rfer_1235.
D-Fructose => D-Fructose 6-phosphate. ATP + D-Fructose <=> ADP + D-Fructose 6-phosphate (R00760, EC 2.7.1.4). Catalysed by fructokinase: Rfer_1904.

Other genes on the map
Rfer_1238: WxcM-like [K13018; EC 2.3.1.201]
Rfer_0667: UDP-glucose/GDP-mannose dehydrogenase [K02474; EC 1.1.1.136, 1.1.1.-]
Rfer_1237: GDP-mannose 4,6-dehydratase [K01711; EC 4.2.1.47]
Rfer_1251: NAD-dependent epimerase/dehydratase [K01709; EC 4.2.1.45]
Rfer_3299: oxidoreductase FAD/NAD(P)-binding [K00523; EC 1.17.1.1]

Modules complete in this genome
UDP-Glc biosynthesis, Glc => UDP-Glc (M00549)
UDP-GlcNAc biosynthesis, prokaryotes, Fru-6P => UDP-GlcNAc (M00909)
UDP-MurNAc biosynthesis, Fru-6P => UDP-MurNAc (M00995)
UDP-MurNAc biosynthesis, anhMurNAc => UDP-MurNAc (M00996)
GDP-Man biosynthesis, Fru-6P => GDP-Man (M01000)
